Myo-inositol degradation into D-glucuronate in Mycena sanguinolenta

Class: Polyol metabolism. Proteins placed by automatic annotation (unreviewed entries).

Sub-pathway: D-glucuronate from myo-inositol
Step 1 of 1: inositol oxygenase (EC 1.13.99.1). Genes: MSAN_02072700 (A0A8H7CL45)
  myo-inositol + O2 = D-glucuronate + H2O + H(+) [RHEA:23696]
